Glutamicibacter_sp__S1_bc1__testmultiplegenomes_RAST_fbamodel_SEED_model (TheMEMOLab/SalmonMicrobialGenomeAtlas_SMGA): Lysine biosynthesis
Organism: Glutamicibacter sp.
14 reactions and 13 genes.
The model file names no subsystems; reactions are grouped by the subsystem or pathway that their identifiers have in BiGG, VMH, KEGG or MetaCyc, so a group may be only a fragment of its pathway.

reaction | equation | compartment | EC | gene rule | PMID
N6-Acetyl-LL-2,6-diaminoheptanedioate amidohydrolase | H2O + N-acetyl-LL-2,6-diaminopimelate ⇌ Acetate + LL-2,6-Diaminopimelate | cytosol_0 | 3.5.1.47 | Glutamicibacter_sp._S1_bc1__testmultiplegenomes.RAST.CDS.2450 | -
LL-2,6-Diaminoheptanedioate 2-epimerase | LL-2,6-Diaminopimelate ⇌ meso-2,6-Diaminopimelate | cytosol_0 | 5.1.1.7 | Glutamicibacter_sp._S1_bc1__testmultiplegenomes.RAST.CDS.3193 | -
meso-2,6-diaminoheptanedioate:NADP+ oxidoreductase (deaminating) | H2O + NADP + meso-2,6-Diaminopimelate ⇌ NADPH + NH3 + H+ + L-2-Amino-6-oxopimelate | cytosol_0 | 1.4.1.16 | Glutamicibacter_sp._S1_bc1__testmultiplegenomes.RAST.CDS.2127 | -
rxn03012 | L-2-Amino-6-oxopimelate → H2O + H+ + tetrahydrodipicolinate | cytosol_0 | 3.5.99.- | unknown gene | -
Succinyl CoA 2 3 4 5 tetrahydropyridine 2 6 dicarboxylate N succinyltransferase | H2O + Succinyl-CoA + tetrahydrodipicolinate → CoA + N-Succinyl-L-2-amino-6-oxopimelate | cytosol_0 | 2.3.1.117 | Glutamicibacter_sp._S1_bc1__testmultiplegenomes.RAST.CDS.622 | -
N Succinyl L 2 6 diaminoheptanedioate 2 oxoglutarate amino transferase | 2-Oxoglutarate + N-Succinyl-L-2,6-diaminopimelate ⇌ L-Glutamate + N-Succinyl-L-2-amino-6-oxopimelate | cytosol_0 | 2.6.1.17 | Glutamicibacter_sp._S1_bc1__testmultiplegenomes.RAST.CDS.625 | -
2,3,4,5-Tetrahydrodipicolinate:NADP+ oxidoreductase | NADP + tetrahydrodipicolinate ⇌ NADPH + H+ + Dihydrodipicolinate | cytosol_0 | 1.3.1.26 | Glutamicibacter_sp._S1_bc1__testmultiplegenomes.RAST.CDS.3161 | -
2,3,4,5-tetrahydrodipicolinate:NADP+ 4-oxidoreductase | H2O + NADP + tetrahydrodipicolinate ⇌ NADPH + H+ + (2S,4S)-4-Hydroxy-2,3,4,5-tetrahydrodipicolinate | cytosol_0 | - | Glutamicibacter_sp._S1_bc1__testmultiplegenomes.RAST.CDS.3161 | -
L-aspartate-4-semialdehyde hydro-lyase [adding pyruvate and cyclizing; (2S,4S)-4-hydroxy-2,3,4,5-tetrahydrodipicolinate-forming] | Pyruvate + L-Aspartate4-semialdehyde ⇌ H2O + H+ + (2S,4S)-4-Hydroxy-2,3,4,5-tetrahydrodipicolinate | cytosol_0 | 4.3.3.7 | Glutamicibacter_sp._S1_bc1__testmultiplegenomes.RAST.CDS.3164 or (Glutamicibacter_sp._S1_bc1__testmultiplegenomes.RAST.CDS.3754 or Glutamicibacter_sp._S1_bc1__testmultiplegenomes.RAST.CDS.3745) | -
2,3,4,5-tetrahydrodipicolinate:NAD+ 4-oxidoreductase | H2O + NAD + tetrahydrodipicolinate ⇌ NADH + H+ + (2S,4S)-4-Hydroxy-2,3,4,5-tetrahydrodipicolinate | cytosol_0 | 1.17.1.8 | Glutamicibacter_sp._S1_bc1__testmultiplegenomes.RAST.CDS.3161 | -
meso 2 6 diaminoheptanedioate carboxy lyase L lysine forming | H+ + meso-2,6-Diaminopimelate → CO2 + L-Lysine | cytosol_0 | 4.1.1.20 | Glutamicibacter_sp._S1_bc1__testmultiplegenomes.RAST.CDS.3352 | -
UDP N acetylmuramoyl L alanyl D glutamate L meso 2 6 diaminoheptanedioate gamma ligase ADP forming | UDP-N-acetylmuramoyl-L-alanyl-D-glutamate + meso-2,6-Diaminopimelate + ATP → Phosphate + UDP-N-acetylmuramoyl-L-alanyl-D-gamma-glutamyl-meso-2-6-diaminopimelate + ADP + H+ | cytosol_0 | 6.3.2.13 | unknown gene | -
UDP N acetylmuramoyl L alanyl D glutamyl meso 2 6 diaminoheptanedioate D alanyl D alanine ligaseADP forming | ATP + Ala-Ala + UDP-N-acetylmuramoyl-L-alanyl-D-gamma-glutamyl-meso-2-6-diaminopimelate → ADP + Phosphate + H+ + UDP-N-acetylmuramoyl-L-alanyl-D-glutamyl-6-carboxy-L-lysyl-D-alanyl- D-alanine | cytosol_0 | 6.3.2.10, 6.3.2.15 | Glutamicibacter_sp._S1_bc1__testmultiplegenomes.RAST.CDS.524 | -
N-Succinyl-LL-2,6-diaminoheptanedioate amidohydrolase | H2O + N-Succinyl-L-2,6-diaminopimelate ⇌ Succinate + LL-2,6-Diaminopimelate | cytosol_0 | 3.5.1.18 | Glutamicibacter_sp._S1_bc1__testmultiplegenomes.RAST.CDS.3439 or Glutamicibacter_sp._S1_bc1__testmultiplegenomes.RAST.CDS.621 | -

Genes: Glutamicibacter_sp._S1_bc1__testmultiplegenomes.RAST.CDS.3193, Glutamicibacter_sp._S1_bc1__testmultiplegenomes.RAST.CDS.2450, Glutamicibacter_sp._S1_bc1__testmultiplegenomes.RAST.CDS.2127, Glutamicibacter_sp._S1_bc1__testmultiplegenomes.RAST.CDS.3352, Glutamicibacter_sp._S1_bc1__testmultiplegenomes.RAST.CDS.625, Glutamicibacter_sp._S1_bc1__testmultiplegenomes.RAST.CDS.524, Glutamicibacter_sp._S1_bc1__testmultiplegenomes.RAST.CDS.622, Glutamicibacter_sp._S1_bc1__testmultiplegenomes.RAST.CDS.3161, Glutamicibacter_sp._S1_bc1__testmultiplegenomes.RAST.CDS.3439, Glutamicibacter_sp._S1_bc1__testmultiplegenomes.RAST.CDS.621, Glutamicibacter_sp._S1_bc1__testmultiplegenomes.RAST.CDS.3164, Glutamicibacter_sp._S1_bc1__testmultiplegenomes.RAST.CDS.3754, Glutamicibacter_sp._S1_bc1__testmultiplegenomes.RAST.CDS.3745